4-aminobutanoate degradation in Nycticryphes semicollaris

Class: Amino-acid degradation. Proteins placed by automatic annotation (unreviewed entries).

Member: succinate-semialdehyde dehydrogenase (NAD(+)) (EC 1.2.1.24); succinate-semialdehyde dehydrogenase [NAD(P)(+)] (EC 1.2.1.16). Genes: Aldh5a1 (NYCSEM_R11515, A0A7L1I2I7)
  succinate semialdehyde + NAD(+) + H2O = succinate + NADH + 2 H(+) [RHEA:13217]
